Organism: Varanus komodoensis. Proteins placed by automatic annotation (unreviewed entries).

Sub-pathway: isocitrate from oxaloacetate
Step 1 of 2: citrate synthase (unknown stereospecificity) (EC 2.3.3.16); citrate (Si)-synthase (EC 2.3.3.1). Genes: CS (A0A8D2IZI3)
  oxaloacetate + acetyl-CoA + H2O = citrate + CoA + H(+) [RHEA:16845]
Step 2 of 2: aconitate hydratase (EC 4.2.1.3). Genes: ENSVKKG00000016895.1 (A0A8D2LRX2)
  citrate = D-threo-isocitrate [RHEA:10336]

Sub-pathway: succinate from succinyl-CoA (ligase route)
Step 1 of 1: succinate--CoA ligase (ADP-forming) (EC 6.2.1.5). Genes: SUCLA2 (A0A8D2IMA6)
  succinate + ATP + CoA = succinyl-CoA + ADP + phosphate [RHEA:17661]
Step 1 of 1: succinate--CoA ligase (ADP-forming) (EC 6.2.1.5); succinate--CoA ligase (GDP-forming) (EC 6.2.1.4). Genes: SUCLA2 (A0A8D2JFL4), SUCLG1 (A0A8D2LZ45)
  succinate + ATP + CoA = succinyl-CoA + ADP + phosphate [RHEA:17661]
  GTP + succinate + CoA = succinyl-CoA + GDP + phosphate [RHEA:22120]
Step 1 of 1: succinate--CoA ligase (GDP-forming) (EC 6.2.1.4). Genes: SUCLG2 (A0A8D2LAT4)
  GTP + succinate + CoA = succinyl-CoA + GDP + phosphate [RHEA:22120]

Sub-pathway: fumarate from succinate (eukaryal route)
Step 1 of 1: succinate dehydrogenase (EC 1.3.5.1). Genes: SDHB (A0A8D2JII6)
  a quinone + succinate = fumarate + a quinol [RHEA:40523]
  (S)-malate + a quinone = enol-oxaloacetate + a quinol [RHEA:79831]
  (R)-malate + a quinone = enol-oxaloacetate + a quinol [RHEA:79827]
Step 1 of 1: succinate dehydrogenase (EC 1.3.5.1). Genes: SDHA (A0A8D2JEH7)
  a quinone + succinate = fumarate + a quinol [RHEA:40523]
  (S)-malate + a quinone = enol-oxaloacetate + a quinol [RHEA:79831]
  (R)-malate + a quinone = enol-oxaloacetate + a quinol [RHEA:79827]
  a ubiquinone + succinate = a ubiquinol + fumarate [RHEA:13713]

Sub-pathway: (S)-malate from fumarate
Step 1 of 1: fumarate hydratase (EC 4.2.1.2). Genes: FH (A0A8D2KVQ1)
  (S)-malate = fumarate + H2O [RHEA:12460]

Pathway: tricarboxylic acid cycle (carbohydrate metabolism) in Varanus komodoensis.
